Organism: Gymnodinialimonas ceratoperidinii. Proteins placed by automatic annotation (unreviewed entries).

Sub-pathway: CoA from (R)-pantothenate
Step 1 of 5: pantothenate kinase (EC 2.7.1.33). Genes: coaX (KYE46_14735, A0A8F6TWR4)
  (R)-pantothenate + ATP = (R)-4'-phosphopantothenate + ADP + H(+) [RHEA:16373]
Step 3 of 5: phosphopantothenoylcysteine decarboxylase (EC 4.1.1.36); phosphopantothenate--cysteine ligase (CTP) (EC 6.3.2.5). Genes: coaBC (KYE46_04550, A0A8F6TYI4)
  N-[(R)-4-phosphopantothenoyl]-L-cysteine + H(+) = (R)-4'-phosphopantetheine + CO2 [RHEA:16793]
  (R)-4'-phosphopantothenate + L-cysteine + CTP = N-[(R)-4-phosphopantothenoyl]-L-cysteine + CMP + diphosphate + H(+) [RHEA:19397]
Step 4 of 5: pantetheine-phosphate adenylyltransferase (EC 2.7.7.3). Genes: coaD (KYE46_12065, A0A8F6TUF4)
  (R)-4'-phosphopantetheine + ATP + H(+) = 3'-dephospho-CoA + diphosphate [RHEA:19801]
Step 5 of 5: dephospho-CoA kinase (EC 2.7.1.24). Genes: coaE (KYE46_01675, A0A8F6YAY3)
  3'-dephospho-CoA + ATP = ADP + CoA + H(+) [RHEA:18245]

Pathway: coenzyme A biosynthesis (cofactor biosynthesis) in Gymnodinialimonas ceratoperidinii.
